D-ribose degradation in Theobroma umbraticum

Class: Carbohydrate metabolism. Proteins placed by automatic annotation (unreviewed entries).

Sub-pathway: D-ribose 5-phosphate from beta-D-ribopyranose
Step 2 of 2: ribokinase (EC 2.7.1.15). Genes: LOC110420006 (A0A6J1APM5)
  D-ribose + ATP = D-ribose 5-phosphate + ADP + H(+) [RHEA:13697]
